Methylglyoxal degradation in Pollutimonas harenae

Class: Secondary metabolite metabolism. Proteins placed by automatic annotation (unreviewed entries).

Sub-pathway: (R)-lactate from methylglyoxal
Step 1 of 2: lactoylglutathione lyase (EC 4.4.1.5). Genes: gloA (H0A62_11815, A0A853H704)
  (R)-S-lactoylglutathione = methylglyoxal + glutathione [RHEA:19069]
Step 2 of 2: hydroxyacylglutathione hydrolase (EC 3.1.2.6). Genes: gloB (H0A62_00330, A0A853H1K0)
  an S-(2-hydroxyacyl)glutathione + H2O = a 2-hydroxy carboxylate + glutathione + H(+) [RHEA:21864]
